UMP biosynthesis via de novo pathway in Pontivivens nitratireducens

Class: Pyrimidine metabolism. Proteins placed by automatic annotation (unreviewed entries).

Sub-pathway: (S)-dihydroorotate from bicarbonate
Step 1 of 3: carbamoyl-phosphate synthase (glutamine-hydrolyzing) (EC 6.3.5.5); glutaminase (EC 3.5.1.2). Genes: carA (G8E03_09770, A0A6G7VLQ7)
  hydrogencarbonate + L-glutamine + 2 ATP + H2O = carbamoyl phosphate + L-glutamate + 2 ADP + phosphate + 2 H(+) [RHEA:18633]
  L-glutamine + H2O = L-glutamate + NH4(+) [RHEA:15889]
Step 1 of 3: carbamoyl-phosphate synthase (glutamine-hydrolyzing) (EC 6.3.5.5); carbamoyl-phosphate synthase (ammonia) (EC 6.3.4.16). Genes: carB (G8E03_14700, A0A6G7VQ32)
  hydrogencarbonate + L-glutamine + 2 ATP + H2O = carbamoyl phosphate + L-glutamate + 2 ADP + phosphate + 2 H(+) [RHEA:18633]
  hydrogencarbonate + NH4(+) + 2 ATP = carbamoyl phosphate + 2 ADP + phosphate + 2 H(+) [RHEA:18029]
Step 2 of 3: aspartate carbamoyltransferase (EC 2.1.3.2). Genes: pyrB (G8E03_03335, A0A6G7VIN1)
  carbamoyl phosphate + L-aspartate = N-carbamoyl-L-aspartate + phosphate + H(+) [RHEA:20013]
Step 3 of 3: dihydroorotase (EC 3.5.2.3). Genes: pyrC (G8E03_00255, A0A6G7VH55)
  (S)-dihydroorotate + H2O = N-carbamoyl-L-aspartate + H(+) [RHEA:24296]

Sub-pathway: orotate from (S)-dihydroorotate (quinone route)
Step 1 of 1: dihydroorotate dehydrogenase (quinone) (EC 1.3.5.2). Genes: G8E03_05725 (A0A6G7VKB2)
  (S)-dihydroorotate + a quinone = orotate + a quinol [RHEA:30187]

Sub-pathway: UMP from orotate
Step 1 of 2: orotate phosphoribosyltransferase (EC 2.4.2.10). Genes: pyrE (G8E03_00250, A0A6G7VGW1)
  orotidine 5'-phosphate + diphosphate = orotate + 5-phospho-alpha-D-ribose 1-diphosphate [RHEA:10380]
Step 2 of 2: orotidine-5'-phosphate decarboxylase (EC 4.1.1.23). Genes: pyrF (G8E03_04970, A0A6G7VJ97)
  orotidine 5'-phosphate + H(+) = UMP + CO2 [RHEA:11596]
